Organism: Serinus canaria. Proteins placed by automatic annotation (unreviewed entries).

Sub-pathway: D-glyceraldehyde 3-phosphate and glycerone phosphate from D-glucose
Step 1 of 4: hexokinase (EC 2.7.1.1); glucokinase (EC 2.7.1.2). Genes: HK3 (A0A8C9NEG8), HKDC1 (A0A8C9NT74), HK1 (A0A8C9NUZ6)
  D-glucose + ATP = D-glucose 6-phosphate + ADP + H(+) [RHEA:17825]
  a D-hexose + ATP = a D-hexose 6-phosphate + ADP + H(+) [RHEA:22740]
Step 1 of 4: hexokinase (EC 2.7.1.1); glucokinase (EC 2.7.1.2). Genes: HK3 (A0A8C9NIA3), HK2 (A0A8C9NMQ7)
  D-glucose + ATP = D-glucose 6-phosphate + ADP + H(+) [RHEA:17825]
  a D-hexose + ATP = a D-hexose 6-phosphate + ADP + H(+) [RHEA:22740]
  D-fructose + ATP = D-fructose 6-phosphate + ADP + H(+) [RHEA:16125]
Step 1 of 4: hexokinase (EC 2.7.1.1); glucokinase (EC 2.7.1.2); mannokinase (EC 2.7.1.7). Genes: GCK (A0A8C9NLU3)
  D-glucose + ATP = D-glucose 6-phosphate + ADP + H(+) [RHEA:17825]
  a D-hexose + ATP = a D-hexose 6-phosphate + ADP + H(+) [RHEA:22740]
  D-fructose + ATP = D-fructose 6-phosphate + ADP + H(+) [RHEA:16125]
  D-mannose + ATP = D-mannose 6-phosphate + ADP + H(+) [RHEA:11028]
Step 2 of 4: glucose-6-phosphate isomerase (EC 5.3.1.9). Genes: GPI (A0A8C9N8W7)
  alpha-D-glucose 6-phosphate = beta-D-fructose 6-phosphate [RHEA:11816]
Step 3 of 4: 6-phosphofructokinase (EC 2.7.1.11). Genes: PFKL (A0A8C9MR90), PFKP (A0A8C9MZV1)
  beta-D-fructose 6-phosphate + ATP = beta-D-fructose 1,6-bisphosphate + ADP + H(+) [RHEA:16109]
Step 4 of 4: fructose-bisphosphate aldolase (EC 4.1.2.13). Genes: ALDOB (A0A8C9MP79), ALDOC (A0A8C9MXC9)
  beta-D-fructose 1,6-bisphosphate = D-glyceraldehyde 3-phosphate + dihydroxyacetone phosphate [RHEA:14729]

Sub-pathway: D-glyceraldehyde 3-phosphate from glycerone phosphate
Step 1 of 1: triose-phosphate isomerase (EC 5.3.1.1); methylglyoxal synthase (EC 4.2.3.3). Genes: TPI1 (A0A8C9NAB2)
  D-glyceraldehyde 3-phosphate = dihydroxyacetone phosphate [RHEA:18585]
  dihydroxyacetone phosphate = methylglyoxal + phosphate [RHEA:17937]

Sub-pathway: pyruvate from D-glyceraldehyde 3-phosphate
Step 1 of 5: glyceraldehyde-3-phosphate dehydrogenase (phosphorylating) (EC 1.2.1.12); glyceraldehyde-3-phosphate dehydrogenase (NAD(P)(+)) (phosphorylating) (EC 1.2.1.59). Genes: GAPDH (A0A8C9NNC6)
  D-glyceraldehyde 3-phosphate + phosphate + NAD(+) = (2R)-3-phospho-glyceroyl phosphate + NADH + H(+) [RHEA:10300]
  S-nitroso-L-cysteinyl-[GAPDH] + L-cysteinyl-[protein] = L-cysteinyl-[GAPDH] + S-nitroso-L-cysteinyl-[protein] [RHEA:66684]
Step 2 of 5: phosphoglycerate kinase (EC 2.7.2.3). Genes: PGK1 (A0A8C9NU98)
  (2R)-3-phosphoglycerate + ATP = (2R)-3-phospho-glyceroyl phosphate + ADP [RHEA:14801]
Step 4 of 5: phosphopyruvate hydratase (EC 4.2.1.11). Genes: ENO1 (A0A8C9NXP1)
  (2R)-2-phosphoglycerate = phosphoenolpyruvate + H2O [RHEA:10164]
Step 5 of 5: pyruvate kinase (EC 2.7.1.40). Genes: PKM (A0A8C9NRM3)
  pyruvate + ATP = phosphoenolpyruvate + ADP + H(+) [RHEA:18157]

Not placed at a step:
Other members. Genes: ENO2 (A0A8C9NKS9), ENO4 (A0A8C9NMK5)

Pathway: glycolysis (carbohydrate degradation) in Serinus canaria.
